Organism: Mus musculus (translated from human by orthology)
Modification: phosphorylation
Evidence: text mining, prediction, high-throughput screens or automatic expansion of pathway diagrams; not curated as such by hand; the effect may be indirect

Proteins and sites reported downstream:
Hpd: Thr382 [REACH; PMID 31537781]

Upstream protein: Peli1
Protein name: E3 ubiquitin-protein ligase pellino homolog 1